One subsystem of EMBL GEMs Kitasatospora azatica KCTC 9699, a genome-scale metabolic model of Kitasatospora azatica KCTC 9699: 9 reactions and 14 genes.
The model file names no subsystems; reactions are grouped by the subsystem or pathway that their identifiers have in BiGG, VMH, KEGG or MetaCyc, so a group may be only a fragment of its pathway.

1. Alanyl aminopeptidase (cys-gly), EC 3.4.13.18
   Cys-Gly + H2O → L-Cysteine + Glycine  (cytosol)
   Genes: WP_035842072.1 or WP_035850088.1

2. Cysteine transaminase, EC 2.6.1.3
   2-Oxoglutarate + L-Cysteine ⇌ L-Glutamate + Mercaptopyruvate  (cytosol)
   Genes: WP_035845484.1

3. Sulfate adenyltransferase, EC 2.7.7.4
   ATP + GTP + H2O + Sulfate → Adenosine 5'-phosphosulfate + GDP + Phosphate + Diphosphate  (cytosol)
   Genes: WP_035848151.1 or (WP_035850446.1 and WP_035850453.1)

4. Adenylyl-sulfate kinase, EC 2.7.1.25
   Adenosine 5'-phosphosulfate + ATP → ADP + H+ + 3'-Phosphoadenylyl sulfate  (cytosol)
   Genes: WP_035845504.1 or WP_083977729.1 or (WP_035850446.1 and WP_035850453.1)

5. Phosphoadenylyl-sulfate reductase (thioredoxin), EC 1.8.4.8
   3'-Phosphoadenylyl sulfate + Reduced thioredoxin → 2 H+ + Adenosine 3',5'-bisphosphate + Sulfite + Oxidized thioredoxin  (cytosol)
   Genes: WP_035847225.1 or WP_035850460.1

6. 3',5'-bisphosphate nucleotidase, EC 3.1.3.7
   H2O + Adenosine 3',5'-bisphosphate → AMP + Phosphate  (cytosol)

7. Sulfite reductase  NADPH2, EC 1.8.1.2
   5 H+ + 3 NADPH + Sulfite → 3 H2O + Hydrogen sulfide + 3 NADP+  (cytosol)

8. Cysteine synthase, EC 2.5.1.65
   O-Acetyl-L-serine + Hydrogen sulfide → Acetate + L-Cysteine + H+  (cytosol)
   Genes: WP_035845336.1 or WP_035848878.1

9. Serine O-acetyltransferase, EC 2.3.1.30
   Acetyl-CoA + L-Serine ⇌ O-Acetyl-L-serine + CoA  (cytosol)
   Genes: WP_035843918.1 or WP_051970260.1

Genes: WP_035845504.1, WP_083977729.1, WP_035850446.1, WP_035850453.1, WP_035842072.1, WP_035850088.1, WP_035845336.1, WP_035848878.1, WP_035845484.1, WP_035847225.1, WP_035850460.1, WP_035848151.1, WP_035843918.1, WP_051970260.1

Subsystem: Cysteine Metabolism